# Protein modification > glycosylation > N-linked glycosylation > oligosaccharyl transferase (OST) complex > component OST2

Organism: Oryza sativa Japonica Group
Source: MapMan bin assignment (MapMan store resource 541)

Genes assigned to this bin (1):
- LOC4335701 (dolichyl-diphosphooligosaccharide--protein glycosyltransferase subunit DAD1-like)

Identifier: 18.1.1.5.2
Parent bin: Protein modification > glycosylation > N-linked glycosylation > oligosaccharyl transferase (OST) complex
